TRNA-queuosine biosynthesis in Klebsiella pneumoniae subsp. pneumoniae HS11286

Class: tRNA modification. Proteins placed by automatic annotation (unreviewed entries).

Member: preQ1 synthase (EC 1.7.1.13). Genes: queF (KPHS_42140, A0A0H3GWV5)
  7-aminomethyl-7-carbaguanine + 2 NADP(+) = 7-cyano-7-carbaguanine + 2 NADPH + 3 H(+) [RHEA:13409]
Member: tRNA-guanosine(34) preQ1 transglycosylase (EC 2.4.2.29). Genes: tgt (KPHS_10970, A0A0H3GJ23)
  7-aminomethyl-7-carbaguanine + guanosine(34) in tRNA = 7-aminomethyl-7-carbaguanosine(34) in tRNA + guanine [RHEA:24104]
Member: S-adenosylmethionine:tRNA ribosyltransferase-isomerase (EC 2.4.99.17). Genes: queA (KPHS_10960, A0A0H3GSL9)
  7-aminomethyl-7-carbaguanosine(34) in tRNA + S-adenosyl-L-methionine = epoxyqueuosine(34) in tRNA + adenine + L-methionine + 2 H(+) [RHEA:32155]
Member: epoxyqueuosine reductase (EC 1.17.99.6). Genes: queG (KPHS_04090, A0A0H3GM97)
  epoxyqueuosine(34) in tRNA + AH2 = queuosine(34) in tRNA + A + H2O [RHEA:32159]
